A KEGG organism pathway
Organism: Chroococcidiopsis thermalis (Prokaryotes > Bacteria > Cyanobacteriota > Chroococcidiopsis)
Projected from a reference pathway through KEGG orthologs, so not all of it need apply to this organism.

Interactions and regulation (reference wiring, genes placed by orthology):
- Chro_4587 [iscS]/Chro_3394 [iscS]/Chro_0154 [iscS] activates Chro_2597 [TST]/Chro_3998 [TST].
- Chro_1311 [moaD]/Chro_2700 [moaD] binds Chro_5497 [moeZR].
- Chro_1311 [moaD]/Chro_2700 [moaD] activates Chro_5473 [MOCS2B].
- Chro_4587 [iscS]/Chro_3394 [iscS]/Chro_0154 [iscS] activates Chro_5497 [moeZR].

Genes:
- Chro_4587: cysteine desulfurase NifS [K04487; EC 2.8.1.7]
- Chro_3394: Cysteine desulfurase [K04487; EC 2.8.1.7]
- Chro_0154: Cysteine desulfurase [K04487; EC 2.8.1.7]
- Chro_2597: Rhodanese domain protein [K01011; EC 2.8.1.1, 2.8.1.2]
- Chro_3998: Rhodanese domain protein [K01011; EC 2.8.1.1, 2.8.1.2]
- Chro_0069: tRNA (5-methylaminomethyl-2-thiouridylate)-methyltransferase [K00566; EC 2.8.1.13]
- Chro_5473: molybdopterin synthase subunit MoaE [K03635; EC 2.8.1.12]
- Chro_5424: cyclic pyranopterin monophosphate synthase subunit MoaA [K03639; EC 4.1.99.22]
- Chro_1311: molybdopterin synthase subunit MoaD [K03636]
- Chro_2700: thiamine S protein [K03636]
- Chro_5497: UBA/THIF-type NAD/FAD binding protein [K21147; EC 2.7.7.80, 2.7.7.-, 2.8.1.11, 2.8.1.-]
- Chro_2531: cyclic pyranopterin monophosphate synthase subunit MoaC [K03637; EC 4.6.1.17]
- Chro_4158: molybdenum cofactor synthesis domain protein [K03638; EC 2.7.7.75]
- Chro_1970: thiamine biosynthesis protein ThiS [K03154]

Name of this pathway: Sulfur relay system - Chroococcidiopsis thermalis
KEGG pathway cthe04122
Class: Genetic Information Processing > Folding, sorting and degradation
